# Proteasome - Takifugu flavidus (sansaifugu)
KEGG pathway tfs03050
Organism: Takifugu flavidus (sansaifugu) (Eukaryotes > Animals > Fishes > other Teleostei)
The steps and any description are KEGG's general ones. This genome's genes are matched to them by orthology.
Class: Genetic Information Processing > Folding, sorting and degradation

The proteasome is a protein-destroying apparatus involved in many essential cellular functions, such as regulation of cell cycle, cell differentiation, signal transduction pathways, antigen processing for appropriate immune responses, stress signaling, inflammatory responses, and apoptosis. It is capable of degrading a variety of cellular proteins in a rapid and timely fashion and most substrate proteins are modified by ubiquitin before their degradation by the proteasome. The proteasome is a large protein complex consisting of a proteolytic core called the 20S particle and ancillary factors that regulate its activity in various ways. The most common form is the 26S proteasome containing one 20S core particle and two 19S regulatory particles that enable the proteasome to degrade ubiquitinated proteins by an ATP-dependent mechanism. Another form is the immunoproteasome containing two 11S regulatory particles, PA28 alpha and PA28 beta, which are induced by interferon gamma under the conditions of intensified immune response. Other regulatory particles include PA28 gamma and PA200. Although PA28 gamma also belongs to a family of activators of the 20S proteasome, it is localized within the nucleus and forms a homoheptamer. PA28 gamma has been implicated in the regulation of cell cycle progression and apoptosis. PA200 has been identified as a large nuclear protein that stimulates proteasomal hydrolysis of peptides.

Genes:
* psma1 (130536103): proteasome subunit alpha type-1 isoform X1 [K02725; EC 3.4.25.1]
* 130532658: proteasome subunit alpha type-2 [K02726; EC 3.4.25.1]
* psma3 (130512998): proteasome subunit alpha type-3 [K02727; EC 3.4.25.1]
* psma4 (130513987): proteasome subunit alpha type-4 [K02728; EC 3.4.25.1]
* psma5 (130524263): proteasome subunit alpha type-5 [K02729; EC 3.4.25.1]
* 130516079: proteasome subunit alpha type-6 [K02730; EC 3.4.25.1]
* 130535291: proteasome subunit alpha type-6-like isoform X1 [K02730; EC 3.4.25.1]
* psma8 (130538514): proteasome subunit alpha-type 8 [K02731; EC 3.4.25.1]
* psmb1 (130515380): proteasome subunit beta type-1 [K02732; EC 3.4.25.1]
* psmb2 (130518247): proteasome subunit beta type-2 [K02734; EC 3.4.25.1]
* psmb3 (130527918): proteasome subunit beta type-3 [K02735; EC 3.4.25.1]
* psmb4 (130518459): proteasome subunit beta type-4 [K02736; EC 3.4.25.1]
* psmb5 (130539618): proteasome subunit beta type-5 [K02737; EC 3.4.25.1]
* psmb12 (130518463): proteasome 20S subunit beta 12 [K02738; EC 3.4.25.1]
* psmb6 (130523071): proteasome subunit beta type-6 [K02738; EC 3.4.25.1]
* psmb10 (130516853): proteasome subunit beta type-10 [K02739; EC 3.4.25.1]
* psmb7 (130517522): proteasome subunit beta type-7 [K02739; EC 3.4.25.1]
* psmb13a (130518717): proteasome 20S subunit beta 13a [K02739; EC 3.4.25.1]
* psmb9a (130518464): proteasome subunit beta type-9 [K02741; EC 3.4.25.1]
* psmd2 (130535404): 26S proteasome regulatory subunit N1 [K03028]
* psmd14 (130521733): 26S proteasome regulatory subunit N11 [K03030]
* psmd8 (130535004): 26S proteasome regulatory subunit N12 [K03031]
* psmd1 (130528815): 26S proteasome regulatory subunit N2 [K03032]
* psmd3 (130515091): 26S proteasome regulatory subunit N3 [K03033]
* psmd12 (130528026): 26S proteasome regulatory subunit N5 [K03035]
* 130514550: 26S proteasome regulatory subunit N6 [K03036]
* psmd11b (130536344): 26S proteasome regulatory subunit N6 [K03036]
* psmd6 (130524066): 26S proteasome regulatory subunit N7 [K03037]
* psmd7 (130536870): 26S proteasome regulatory subunit N8 [K03038]
* psmd13 (130518783): 26S proteasome regulatory subunit N9 [K03039]
* psmc2 (130519064): 26S proteasome regulatory subunit T1 [K03061]
* 130515739: 26S proteasome regulatory subunit T2 [K03062]
* psmc4 (130532191): 26S proteasome regulatory subunit T3 [K03063]
* psmc6 (130516502): 26S proteasome regulatory subunit T4 [K03064]
* psmc3 (130515340): 26S proteasome regulatory subunit T5 [K03065]
* psmc5 (130523428): 26S proteasome regulatory subunit T6 [K03066]
* adrm1 (130530106): 26S proteasome regulatory subunit N13 [K06691]
* psmd9 (130526228): 26S proteasome regulatory subunit N4 [K06693]
* psme1 (130513491): proteasome activator subunit 1 (PA28 alpha) [K06696]
* psme2 (130514031): proteasome activator subunit 2 (PA28 beta) [K06697]
* psme3 (130524604): proteasome activator complex subunit 3 isoform X1 [K06698]
* psme4a (130533552): proteasome activator subunit 4 [K06699]
* psme4b (130540241): proteasome activator subunit 4 [K06699]
* sem1 (130517854): 26S proteasome complex subunit SEM1 [K10881]
* 130528154: proteasome subunit beta type-11-like [K11598; EC 3.4.25.1]
* psmb11a (130539614): proteasome subunit beta type-11a [K11598; EC 3.4.25.1]
* pomp (130513510): proteasome maturation protein [K11599]
